# Palm2akap2
Organism: Rattus norvegicus (translated from human by orthology)
Identifier: A0A8I5Y1X4

Regulation collected from pathway and interaction resources:
- A0A0G2JSI8 regulates transcription of Palm2akap2 [HTRIdb; PMID 20610535]
- E2f4 regulates transcription of Palm2akap2 [HTRIdb; PMID 17531812]
- Foxp3 regulates transcription of Palm2akap2 [HTRIdb; PMID 20554955]
- Binding partners, no direction known: Plcg1 [DOMINO, InnateDB; PMID 17474147]